Coenzyme metabolism > phylloquinone biosynthesis > 2-phytyl-1,4-naphthoquinone methyltransferase (MenG)
Secale cereale, MapMan bin assignment (PLAZA 5.0)

Identifier: 7.14.8
Parent bin: Coenzyme metabolism > phylloquinone biosynthesis

Genes assigned to this bin (1):
- GWHGASIY009521
